Organism: Rhabdornis inornatus. Proteins placed by automatic annotation (unreviewed entries).

Sub-pathway: kynurenate from L-kynurenine
Step 1 of 2: kynurenine--oxoglutarate transaminase (EC 2.6.1.7); cysteine-S-conjugate beta-lyase (EC 4.4.1.13); kynurenine--glyoxylate transaminase (EC 2.6.1.63). Genes: Kyat3 (RHAINO_R01924, A0A7K9KZZ2)
  L-kynurenine + 2-oxoglutarate = kynurenate + L-glutamate + H2O [RHEA:65560]
  an S-substituted L-cysteine + H2O = a thiol + pyruvate + NH4(+) [RHEA:18121]
  L-kynurenine + glyoxylate = kynurenate + glycine + H2O [RHEA:65896]
  3-hydroxy-L-kynurenine + glyoxylate = xanthurenate + glycine + H2O [RHEA:65900]

Pathway: L-kynurenine degradation (amino-acid degradation) in Rhabdornis inornatus.
